MapMan bin: RNA biosynthesis > transcriptional regulation > C2C2 transcription factor superfamily > transcription factor (BBX-DBB)
Species: Vaccinium macrocarpon
Database: MapMan bin assignment (PLAZA 5.0)
Identifier: 15.5.1.1
Parent bin: RNA biosynthesis > transcriptional regulation > C2C2 transcription factor superfamily

Genes assigned to this bin (7):
vmacro00642, vmacro04320, vmacro11970, vmacro17425, vmacro17442, vmacro21697, vmacro22569
